L-lysine biosynthesis via AAA pathway in Halonotius terrestris

Class: Amino-acid biosynthesis. Proteins placed by automatic annotation (unreviewed entries).

Sub-pathway: L-lysine from L-alpha-aminoadipate (Thermus route)
Step 2 of 5: [amino-group carrier protein]-L-2-aminoadipate 6-kinase (EC 2.7.2.17); [amino-group carrier protein]-L-glutamate 6-kinase (EC 2.7.2.19). Genes: lysZ (EGH24_02935, A0A8J8TCQ7)
  [amino-group carrier protein]-C-terminal-N-(1,4-dicarboxybutan-1-yl)-L-glutamine + ATP = [amino-group carrier protein]-C-terminal-N-(1-carboxy-5-phosphooxy-5-oxopentan-1-yl)-L-glutamine + ADP [RHEA:41944]
  [amino-group carrier protein]-C-terminal-gamma-(L-glutamyl)-L-glutamate + ATP = [amino-group carrier protein]-C-terminal-gamma-(5-phospho-L-glutamyl)-L-glutamate + ADP [RHEA:52632]
Step 3 of 5: [amino-group carrier protein]-6-phospho-L-2-aminoadipate reductase (EC 1.2.1.103); [amino-group carrier protein]-5-phospho-L-glutamate reductase (EC 1.2.1.106). Genes: lysY (EGH24_02930, A0A8J8PBP3)
  [amino-group carrier protein]-C-terminal-N-(1-carboxy-5-oxopentan-1-yl)-L-glutamine + phosphate + NADP(+) = [amino-group carrier protein]-C-terminal-N-(1-carboxy-5-phosphooxy-5-oxopentan-1-yl)-L-glutamine + NADPH + H(+) [RHEA:41948]
  [amino-group carrier protein]-C-terminal-gamma-(L-glutamyl-5-semialdehyde)-L-glutamate + phosphate + NADP(+) = [amino-group carrier protein]-C-terminal-gamma-(5-phospho-L-glutamyl)-L-glutamate + NADPH + H(+) [RHEA:52668]
Step 4 of 5: [amino group carrier protein]-gamma-(L-lysyl)-L-glutamate aminotransferase (EC 2.6.1.118); [amino-group carrier protein]-gamma-(L-ornithyl)-L-glutamate aminotransferase (EC 2.6.1.124). Genes: lysJ (EGH24_02940, A0A8J8TE27)
  [amino-group carrier protein]-C-terminal-gamma-(L-lysyl)-L-glutamate + 2-oxoglutarate = [amino-group carrier protein]-C-terminal-N-(1-carboxy-5-oxopentan-1-yl)-L-glutamine + L-glutamate [RHEA:41952]
  [amino-group carrier protein]-C-terminal-gamma-(L-ornithyl)-L-glutamate + 2-oxoglutarate = [amino-group carrier protein]-C-terminal-gamma-(L-glutamyl-5-semialdehyde)-L-glutamate + L-glutamate [RHEA:52672]
Step 5 of 5: [amino group carrier protein]-lysine hydrolase (EC 3.5.1.130); [amino group carrier protein]-ornithine hydrolase (EC 3.5.1.132). Genes: lysK (EGH24_02945, A0A8J8TCX8)
  [amino-group carrier protein]-C-terminal-gamma-(L-lysyl)-L-glutamate + H2O = [amino-group carrier protein]-C-terminal-L-glutamate + L-lysine [RHEA:48684]
  [amino-group carrier protein]-C-terminal-gamma-(L-ornithyl)-L-glutamate + H2O = [amino-group carrier protein]-C-terminal-L-glutamate + L-ornithine [RHEA:52676]
